Slc25a13
Organism: Mus musculus (translated from human by orthology)
Identifier: Q9QXX4
Protein name: Electrogenic aspartate/glutamate antiporter SLC25A13, mitochondrial

Regulation collected from pathway and interaction resources:
1. Myc (Myc proto-oncogene protein) activates Slc25a13 [SPIKE; PMID 17093053]
2. Ar (Androgen receptor) regulates transcription of Slc25a13 [HTRIdb; PMID 20610535]
3. Foxp3 (Forkhead box protein P3) regulates transcription of Slc25a13 [HTRIdb; PMID 20554955]